A KEGG organism pathway
Organism: Pandoraea norimbergensis (Prokaryotes > Bacteria > Betaproteobacteria > Pandoraea)
The steps and any description are KEGG's general ones. This genome's genes are matched to them by orthology.

[Reaction sequence 1 (genes listed for only part of it)]
(1) D-Glyceraldehyde 3-phosphate + Pyruvate <=> 1-Deoxy-D-xylulose 5-phosphate. Pyruvate + D-Glyceraldehyde 3-phosphate <=> 1-Deoxy-D-xylulose 5-phosphate + CO2 (R05636, EC 2.2.1.7). Catalysed by 1-deoxy-D-xylulose-5-phosphate synthase: AT302_16060, AT302_26660.
(2) 1-Deoxy-D-xylulose 5-phosphate => 2-C-Methyl-D-erythritol 4-phosphate. 2-C-Methyl-D-erythritol 4-phosphate + NADP+ <=> 1-Deoxy-D-xylulose 5-phosphate + NADPH + H+ (R05688, EC 1.1.1.267). Catalysed by 1-deoxy-D-xylulose-5-phosphate reductoisomerase: AT302_22290.
(3) 2-C-Methyl-D-erythritol 4-phosphate => 4-(Cytidine 5'-diphospho)-2-C-methyl-D-erythritol. 2-C-Methyl-D-erythritol 4-phosphate + CTP <=> 4-(Cytidine 5'-diphospho)-2-C-methyl-D-erythritol + Diphosphate (R05633, EC 2.7.7.60). Catalysed by 2-C-methyl-D-erythritol 4-phosphate cytidylyltransferase: AT302_17855.
(4) 4-(Cytidine 5'-diphospho)-2-C-methyl-D-erythritol => 2-Phospho-4-(cytidine 5'-diphospho)-2-C-methyl-D-erythritol. 4-(Cytidine 5'-diphospho)-2-C-methyl-D-erythritol + ATP <=> 2-Phospho-4-(cytidine 5'-diphospho)-2-C-methyl-D-erythritol + ADP (R05634, EC 2.7.1.148). Catalysed by 4-diphosphocytidyl-2-C-methyl-D-erythritol kinase: AT302_11025.
(5) 2-Phospho-4-(cytidine 5'-diphospho)-2-C-methyl-D-erythritol => 2-C-Methyl-D-erythritol 2,4-cyclodiphosphate. 2-Phospho-4-(cytidine 5'-diphospho)-2-C-methyl-D-erythritol <=> 2-C-Methyl-D-erythritol 2,4-cyclodiphosphate + CMP (R05637, EC 4.6.1.12). Catalysed by 2-C-methyl-D-erythritol 2,4-cyclodiphosphate synthase: AT302_17860.
(6) 2-C-Methyl-D-erythritol 2,4-cyclodiphosphate => 1-Hydroxy-2-methyl-2-butenyl 4-diphosphate. 2-C-Methyl-D-erythritol 2,4-cyclodiphosphate + 2 Reduced ferredoxin <=> 1-Hydroxy-2-methyl-2-butenyl 4-diphosphate + H2O + 2 Oxidized ferredoxin (R08689, EC 1.17.7.1). Catalysed by (E)-4-hydroxy-3-methylbut-2-enyl-diphosphate synthase: AT302_23980. Alternatively: 1-Hydroxy-2-methyl-2-butenyl 4-diphosphate + H2O + Oxidized flavodoxin <=> 2-C-Methyl-D-erythritol 2,4-cyclodiphosphate + Reduced flavodoxin (R10859, EC 1.17.7.3). Catalysed by (E)-4-hydroxy-3-methylbut-2-enyl-diphosphate synthase: AT302_23980.
(7) 1-Hydroxy-2-methyl-2-butenyl 4-diphosphate => Isopentenyl diphosphate. 1-Hydroxy-2-methyl-2-butenyl 4-diphosphate + 2 Reduced ferredoxin + 2 H+ <=> Isopentenyl diphosphate + 2 Oxidized ferredoxin + H2O (R05884, EC 1.17.7.4). Catalysed by 4-hydroxy-3-methylbut-2-en-1-yl diphosphate reductase: AT302_26675, AT302_02645.
(8) Isopentenyl diphosphate <=> Dimethylallyl diphosphate. Reaction R01123. No gene is listed for this step.

[Reaction sequence 2 (genes listed for only part of it)]
(1) Dimethylallyl diphosphate + Isopentenyl diphosphate => Geranyl diphosphate. Dimethylallyl diphosphate + Isopentenyl diphosphate <=> Diphosphate + Geranyl diphosphate (R01658, EC 2.5.1.1). Catalysed by farnesyl diphosphate synthase: AT302_16055.
(2) Geranyl diphosphate + Isopentenyl diphosphate => trans,trans-Farnesyl diphosphate. Geranyl diphosphate + Isopentenyl diphosphate <=> Diphosphate + trans,trans-Farnesyl diphosphate (R02003, EC 2.5.1.10). Catalysed by farnesyl diphosphate synthase: AT302_16055.
(3) trans,trans-Farnesyl diphosphate + Isopentenyl diphosphate => Geranylgeranyl diphosphate. Reaction R02061. No gene is listed for this step.

[Further reactions]
- Acetyl-CoA <=> Acetoacetyl-CoA. 2 Acetyl-CoA <=> CoA + Acetoacetyl-CoA (R00238, EC 2.3.1.9). Catalysed by acetyl-CoA C-acetyltransferase: AT302_10255, AT302_18240, AT302_17750, AT302_17775, AT302_02130.
- trans-Anhydromevalonate 5-phosphate => Isopentenyl phosphate. trans-Anhydromevalonate 5-phosphate <=> Isopentenyl phosphate + CO2 (R12895, EC 4.1.1.126). Catalysed by flavin prenyltransferase: AT302_05600.
- 1-Hydroxy-2-methyl-2-butenyl 4-diphosphate => Dimethylallyl diphosphate. Dimethylallyl diphosphate + 2 Oxidized ferredoxin + H2O <=> 1-Hydroxy-2-methyl-2-butenyl 4-diphosphate + 2 Reduced ferredoxin + 2 H+ (R08210, EC 1.17.7.4). Catalysed by 4-hydroxy-3-methylbut-2-en-1-yl diphosphate reductase: AT302_26675, AT302_02645.
- trans,trans-Farnesyl diphosphate => di-trans,poly-cis-Undecaprenyl diphosphate. trans,trans-Farnesyl diphosphate + 8 Isopentenyl diphosphate <=> di-trans,poly-cis-Undecaprenyl diphosphate + 8 Diphosphate (R06447, EC 2.5.1.31). Catalysed by undecaprenyl diphosphate synthase: AT302_22300.
- trans,trans-Farnesyl diphosphate => all-trans-Octaprenyl diphosphate. trans,trans-Farnesyl diphosphate + 5 Isopentenyl diphosphate <=> all-trans-Octaprenyl diphosphate + 5 Diphosphate (R09248, EC 2.5.1.90). Catalysed by octaprenyl-diphosphate synthase: AT302_05150.
- S-Farnesyl protein => Protein C-terminal S-farnesyl-L-cysteine. S-Farnesyl protein + H2O <=> Protein C-terminal S-farnesyl-L-cysteine + Peptide (R09845, EC 3.4.24.84). Catalysed by STE24 endopeptidase: AT302_25290.

The pathway described above: Terpenoid backbone biosynthesis - Pandoraea norimbergensis
KEGG pathway pnr00900
Class: Metabolism > Metabolism of terpenoids and polyketides
